L-lysine biosynthesis via DAP pathway in Cannabis sativa

Class: Amino-acid biosynthesis. Proteins placed by automatic annotation (unreviewed entries).

Sub-pathway: (S)-tetrahydrodipicolinate from L-aspartate
Step 1 of 4: aspartate kinase (EC 2.7.2.4). Genes: G4B88_006136 (A0A7J6H6E1), G4B88_027283 (A0A7J6HQI7), LOC115715268 (A0A803PHR4), LOC115700829 (A0A803QKY7)
  L-aspartate + ATP = 4-phospho-L-aspartate + ADP [RHEA:23776]
Step 1 of 4: aspartate kinase (EC 2.7.2.4); homoserine dehydrogenase (EC 1.1.1.3). Genes: G4B88_000878 (A0A7J6ENG3), G4B88_004943 (A0A7J6G279), LOC115713163 (A0A803NJ80)
  L-aspartate + ATP = 4-phospho-L-aspartate + ADP [RHEA:23776]
  L-homoserine + NADP(+) = L-aspartate 4-semialdehyde + NADPH + H(+) [RHEA:15761]
Step 2 of 4: aspartate-semialdehyde dehydrogenase (EC 1.2.1.11). Genes: evm.TU.07.1693 (A0A803Q3K9)
  L-aspartate 4-semialdehyde + phosphate + NADP(+) = 4-phospho-L-aspartate + NADPH + H(+) [RHEA:24284]
Step 3 of 4: 4-hydroxy-tetrahydrodipicolinate synthase (EC 4.3.3.7). Genes: G4B88_012004 (A0A7J6HER9), evm.TU.02.2341 (A0A803NXB0)
  L-aspartate 4-semialdehyde + pyruvate = (2S,4S)-4-hydroxy-2,3,4,5-tetrahydrodipicolinate + H2O + H(+) [RHEA:34171]

Sub-pathway: DL-2,6-diaminopimelate from LL-2,6-diaminopimelate
Step 1 of 1: diaminopimelate epimerase (EC 5.1.1.7). Genes: evm.TU.03.2103 (A0A803P803)
  (2S,6S)-2,6-diaminopimelate = meso-2,6-diaminopimelate [RHEA:15393]

Not placed at a step:
Member: RNA-directed RNA polymerase (EC 2.7.7.48); DNA-directed RNA polymerase (EC 2.7.7.6). Genes: G4B88_009028 (A0A7J6HPI5)
  RNA(n) + a ribonucleoside 5'-triphosphate = RNA(n+1) + diphosphate [RHEA:21248]
